Organism: Oropetium thomaeum
Source: MapMan bin assignment (PLAZA 5.0)

Genes assigned to this bin (1):
- Ot_Chr7_gn38016

MapMan bin: Protein homeostasis > ubiquitin-proteasome system > ubiquitin-fold protein conjugation > Cullin-based ubiquitylation complexes > CUL4-DDB1 E3 ubiquitin ligase complexes > COP10-DET1 module > E2 conjugating enzyme variant component COP10
Identifier: 19.2.2.8.3.3.1
Parent bin: Protein homeostasis > ubiquitin-proteasome system > ubiquitin-fold protein conjugation > Cullin-based ubiquitylation complexes > CUL4-DDB1 E3 ubiquitin ligase complexes > COP10-DET1 module
